FAD biosynthesis in Kluyvera genomosp. 3

Class: Cofactor biosynthesis. Proteins placed by automatic annotation (unreviewed entries).

Sub-pathway: FAD from FMN
Step 1 of 1: FAD synthase (EC 2.7.7.2); riboflavin kinase (EC 2.7.1.26). Genes: ribF (GY169_19930, A0A6G9RPS6)
  FMN + ATP + H(+) = FAD + diphosphate [RHEA:17237]
  riboflavin + ATP = FMN + ADP + H(+) [RHEA:14357]
